Pathway: Glycine, serine and threonine metabolism - Corynebacterium auris
KEGG pathway caui00260
Organism: Corynebacterium auris (Prokaryotes > Bacteria > Actinomycetota > Corynebacterium)
Projected from a reference pathway through KEGG orthologs, so not all of it need apply to this organism.
Only part of this genome's gene assignments is listed here.
Class: Metabolism > Amino acid metabolism

Threonine biosynthesis, aspartate => homoserine => threonine (module M00018, complete in this genome):
1) L-Aspartate => 4-Phospho-L-aspartate. ATP + L-Aspartate <=> ADP + 4-Phospho-L-aspartate (R00480, EC 2.7.2.4). Catalysed by aspartate kinase: lysC (CAURIS_00835).
2) 4-Phospho-L-aspartate => L-Aspartate 4-semialdehyde. L-Aspartate 4-semialdehyde + Orthophosphate + NADP+ <=> 4-Phospho-L-aspartate + NADPH + H+ (R02291, EC 1.2.1.11). Catalysed by aspartate-semialdehyde dehydrogenase: asd (CAURIS_00840).
3) L-Aspartate 4-semialdehyde <=> L-Homoserine. L-Homoserine + NAD+ <=> L-Aspartate 4-semialdehyde + NADH + H+ (R01773, EC 1.1.1.3). Catalysed by homoserine dehydrogenase: hom (CAURIS_04575). Alternatively: L-Homoserine + NADP+ <=> L-Aspartate 4-semialdehyde + NADPH + H+ (R01775, EC 1.1.1.3). Catalysed by homoserine dehydrogenase: hom.
4) L-Homoserine => O-Phospho-L-homoserine. ATP + L-Homoserine <=> ADP + O-Phospho-L-homoserine (R01771, EC 2.7.1.39). Catalysed by homoserine kinase: thrB (CAURIS_04580).
5) O-Phospho-L-homoserine => L-Threonine. O-Phospho-L-homoserine + H2O <=> L-Threonine + Orthophosphate (R01466, EC 4.2.3.1). Catalysed by threonine synthase: thrC (CAURIS_07880).

Serine biosynthesis, glycerate-3P => serine (module M00020, complete in this genome):
1) 3-Phospho-D-glycerate <=> 3-Phosphonooxypyruvate. 3-Phospho-D-glycerate + NAD+ <=> 3-Phosphonooxypyruvate + NADH + H+ (R01513, EC 1.1.1.95). Catalysed by D-3-phosphoglycerate dehydrogenase / 2-oxoglutarate reductase: serA (CAURIS_04850).
2) 3-Phosphonooxypyruvate <=> O-Phospho-L-serine. O-Phospho-L-serine + 2-Oxoglutarate <=> 3-Phosphonooxypyruvate + L-Glutamate (R04173, EC 2.6.1.52). Catalysed by phosphoserine aminotransferase: serC (CAURIS_03305).
3) O-Phospho-L-serine => L-Serine. O-Phospho-L-serine + H2O <=> L-Serine + Orthophosphate (R00582, EC 3.1.3.3). Catalysed by phosphoserine phosphatase: serB2 (CAURIS_08955).

Betaine biosynthesis, choline => betaine (module M00555, complete in this genome):
1) Choline => Betaine aldehyde. Choline + Acceptor <=> Betaine aldehyde + Reduced acceptor (R01025, EC 1.1.99.1). Catalysed by choline dehydrogenase: betA (CAURIS_00510).
2) Betaine aldehyde => Betaine. Betaine aldehyde + NAD+ + H2O <=> Betaine + NADH + 2 H+ (R02565, EC 1.2.1.8). Catalysed by betaine-aldehyde dehydrogenase: gbsA (CAURIS_00520). Alternatively: Betaine aldehyde + NADP+ + H2O <=> Betaine + NADPH + 2 H+ (R02566, EC 1.2.1.8). Catalysed by betaine-aldehyde dehydrogenase: gbsA.

Glycine cleavage system (module M00621, complete in this genome):
1) Glycine + Lipoylprotein <=> [Protein]-S8-aminomethyldihydrolipoyllysine + CO2 (R03425, EC 1.4.4.2). Catalysed by glycine cleavage system P protein (glycine dehydrogenase): gcvP (CAURIS_07715).
2) [Protein]-S8-aminomethyldihydrolipoyllysine + Tetrahydrofolate <=> Dihydrolipoylprotein + 5,10-Methylenetetrahydrofolate + Ammonia (R04125, EC 2.1.2.10). Catalysed by glycine cleavage system T protein (aminomethyltransferase): gcvT (CAURIS_07720).
3) Dihydrolipoylprotein => Lipoylprotein. Dihydrolipoylprotein + NAD+ <=> Lipoylprotein + NADH + H+ (R03815, EC 1.8.1.4). Catalysed by dihydrolipoyl dehydrogenase: lpd (CAURIS_01310).
4) From the substrate of step 2: Glycine + Tetrahydrofolate => Ammonia + 5,10-Methylenetetrahydrofolate. Glycine + Tetrahydrofolate + NAD+ <=> 5,10-Methylenetetrahydrofolate + Ammonia + CO2 + NADH + H+ (R01221, EC 1.4.1.27). Catalysed by glycine cleavage system P protein (glycine dehydrogenase): gcvP; dihydrolipoyl dehydrogenase: lpd; glycine cleavage system T protein (aminomethyltransferase): gcvT; glycine cleavage system H protein: gcvH (CAURIS_07725).

Further reactions:
* N(gamma)-Acetyldiaminobutyrate => Ectoine. N(gamma)-Acetyldiaminobutyrate <=> H2O + Ectoine (R06979, EC 4.2.1.108). Catalysed by L-ectoine synthase: ectC (CAURIS_11120).
* Glycine <=> L-Serine. 5,10-Methylenetetrahydrofolate + Glycine + H2O <=> Tetrahydrofolate + L-Serine (R00945, EC 2.1.2.1). Catalysed by glycine hydroxymethyltransferase: glyA1 (CAURIS_03990).
* L-Serine => Pyruvate. L-Serine <=> Pyruvate + Ammonia (R00220, EC 4.3.1.17, 4.3.1.19). Catalysed by L-serine dehydratase: tdcG (CAURIS_06330); threonine dehydratase: ilvA (CAURIS_07405).
* L-2,4-Diaminobutanoate => 1,3-Diaminopropane. L-2,4-Diaminobutanoate <=> 1,3-Diaminopropane + CO2 (R07650, EC 4.1.1.86). Catalysed by L-2,4-diaminobutyrate decarboxylase: ddc (CAURIS_02050).
* L-Threonine => 2-Oxobutanoate. L-Threonine <=> 2-Oxobutanoate + Ammonia (R00996, EC 4.3.1.19). Catalysed by threonine dehydratase: ilvA.
* L-Serine => L-Tryptophan. L-Serine + Indoleglycerol phosphate <=> L-Tryptophan + D-Glyceraldehyde 3-phosphate + H2O (R02722, EC 4.2.1.20). Catalysed by tryptophan synthase alpha chain: trpA (CAURIS_11325); tryptophan synthase beta chain: trpB (CAURIS_11320).
* D-Glycerate => 2-Phospho-D-glycerate. D-Glycerate + ATP <=> 2-Phospho-D-glycerate + ADP (R08572, EC 2.7.1.165). Catalysed by glycerate 2-kinase: glxK (CAURIS_07240).
* 2-Phospho-D-glycerate <=> 3-Phospho-D-glycerate (R01518, EC 5.4.2.11). Catalysed by 2,3-bisphosphoglycerate-dependent phosphoglycerate mutase: gpmA (CAURIS_01415).

Modules complete in this genome:
* Serine biosynthesis, glycerate-3P => serine (M00020)
* Threonine biosynthesis, aspartate => homoserine => threonine (M00018)
* Betaine biosynthesis, choline => betaine (M00555)
* Glycine cleavage system (M00621)
